Aminobenzoate degradation in Edwardsiella tarda EIB202
Subsystem of AGORA2 Edwardsiella tarda EIB202, a genome-scale metabolic model of Edwardsiella tarda EIB202, version 2.01. It holds 5 reactions and 10 genes.

1. 4 Hydroxybenzaldehyde NADP oxidoreductase
   4-Hydroxybenzaldehyde (iJN746) + H2O + NADP+ -> 4-hydroxybenzoate + 2 H+ + NADPH  (cytosol)
   Genes: epd [WP_012849780.1]
   MetaNetX MNXR10055

2. 4 hydroxybenzoate carboxy lyase phenol forming
   4-hydroxybenzoate + H+ <-> CO2 + Phenol  (cytosol)
   Genes: L1P05_RS09280 [WP_012848770.1] or ETAE_RS01610 or ETAE_RS09005 or asd [WP_045474227.1]
   MetaNetX MNXR7063

3. 4-Nitrophenyl phosphate phosphohydrolase, EC 3.1.3.1, 3.1.3.2, 3.1.3.41
   4-nitrophenyl phosphate(2-) + H2O -> H+ + phosphate + 4-Hydroxynitrobenzene, p-Nitrophenol  (cytosol)
   Genes: (phoA [WP_012849710.1] or ETAE_RS13480) or yidA [WP_012846888.1]
   MetaNetX MNXR6332

4. ATP:anthranilate N-adenylyltransferase
   anthranilate + ATP <-> N-Adenylylanthranilate + Diphosphate  (cytosol)
   Genes: ETAE_RS03550

5. Dihydrophloroglucinol hydrolase
   Dihydrophloroglucinol + H2O <-> 3-Hydroxy-5-oxohexanoate + H+  (cytosol)
   Genes: ETAE_RS09305